S-adenosyl-L-methionine biosynthesis in Mediterraneibacter catenae

Class: Amino-acid biosynthesis. Proteins placed by automatic annotation (unreviewed entries).

Sub-pathway: S-adenosyl-L-methionine from L-methionine
Step 1 of 1: methionine adenosyltransferase (EC 2.5.1.6). Genes: metK (FNY66_04905, A0A5M9I3M9)
  L-methionine + ATP + H2O = S-adenosyl-L-methionine + phosphate + diphosphate [RHEA:21080]
